MapMan bin: Protein biosynthesis > ribosome biogenesis > rRNA biosynthesis > ITS2 rRNA removal > pre-rRNA cleavage factor (LAS1)
Species: Ananas comosus
Database: MapMan bin assignment (PLAZA 5.0)
Identifier: 17.1.1.9.1
Parent bin: Protein biosynthesis > ribosome biogenesis > rRNA biosynthesis > ITS2 rRNA removal

Genes assigned to this bin (1):
- LOC109728207 (uncharacterized LOC109728207)
